L-tryptophan biosynthesis in Syntrophobotulus glycolicus DSM 8271

Class: Amino-acid biosynthesis. Proteins placed by automatic annotation (unreviewed entries).

Sub-pathway: L-tryptophan from chorismate
Step 1 of 5: anthranilate synthase (EC 4.1.3.27). Genes: trpE (Sgly_2875, F0SZ26)
  chorismate + L-glutamine = anthranilate + pyruvate + L-glutamate + H(+) [RHEA:21732]
Step 2 of 5: anthranilate phosphoribosyltransferase (EC 2.4.2.18). Genes: trpD (Sgly_2873, F0SZ24)
  N-(5-phospho-beta-D-ribosyl)anthranilate + diphosphate = 5-phospho-alpha-D-ribose 1-diphosphate + anthranilate [RHEA:11768]
Step 3 of 5: phosphoribosylanthranilate isomerase (EC 5.3.1.24). Genes: trpF (Sgly_2871, F0SZ22)
  N-(5-phospho-beta-D-ribosyl)anthranilate = 1-(2-carboxyphenylamino)-1-deoxy-D-ribulose 5-phosphate [RHEA:21540]
Step 4 of 5: indole-3-glycerol-phosphate synthase (EC 4.1.1.48). Genes: trpC (Sgly_2872, F0SZ23)
  1-(2-carboxyphenylamino)-1-deoxy-D-ribulose 5-phosphate + H(+) = (1S,2R)-1-C-(indol-3-yl)glycerol 3-phosphate + CO2 + H2O [RHEA:23476]
Step 5 of 5: tryptophan synthase (EC 4.2.1.20). Genes: trpA (Sgly_2869, F0SZ20), trpB (Sgly_2870, F0SZ21), trpB (Sgly_1843, F0T053)
  (1S,2R)-1-C-(indol-3-yl)glycerol 3-phosphate + L-serine = D-glyceraldehyde 3-phosphate + L-tryptophan + H2O [RHEA:10532]
